Tricarboxylic acid cycle in Flagellimonas hymeniacidonis

Class: Carbohydrate metabolism. Proteins placed by automatic annotation (unreviewed entries).

Sub-pathway: (S)-malate from fumarate
Step 1 of 1: fumarate hydratase (EC 4.2.1.2). Genes: fumC (FVB32_15040, A0A5C8V2T4)
  (S)-malate = fumarate + H2O [RHEA:12460]

Sub-pathway: isocitrate from oxaloacetate
Step 1 of 2: citrate synthase (unknown stereospecificity) (EC 2.3.3.16); citrate (Si)-synthase (EC 2.3.3.1). Genes: FVB32_09465 (A0A5C8V114)
  oxaloacetate + acetyl-CoA + H2O = citrate + CoA + H(+) [RHEA:16845]
Step 2 of 2: aconitate hydratase (EC 4.2.1.3). Genes: FVB32_17375 (A0A5C8UZX1)
  citrate = D-threo-isocitrate [RHEA:10336]

Sub-pathway: succinate from succinyl-CoA (ligase route)
Step 1 of 1: succinate--CoA ligase (ADP-forming) (EC 6.2.1.5); succinate--CoA ligase (GDP-forming) (EC 6.2.1.4). Genes: sucC (FVB32_10825, A0A5C8V2T7), sucD (FVB32_14565, A0A5C8V446)
  succinate + ATP + CoA = succinyl-CoA + ADP + phosphate [RHEA:17661]
  GTP + succinate + CoA = succinyl-CoA + GDP + phosphate [RHEA:22120]
